Organism: Solanum lycopersicum
Source: MapMan bin assignment (PLAZA 5.0)

Genes assigned to this bin (1):
- LOC101246627 (large ribosomal subunit protein cL38)

MapMan bin: Protein biosynthesis > organelle machinery > plastidial ribosome > large ribosomal subunit proteome > component psPSRP6
Identifier: 17.7.2.1.33
Parent bin: Protein biosynthesis > organelle machinery > plastidial ribosome > large ribosomal subunit proteome
